Coenzyme metabolism > iron-sulfur cluster assembly machinery > mitochondrial ISC system > assembly phase > adrenodoxin oxidoreductase
Helianthus annuus, MapMan bin assignment (PLAZA 5.0)

Identifier: 7.11.2.1.6
Parent bin: Coenzyme metabolism > iron-sulfur cluster assembly machinery > mitochondrial ISC system > assembly phase

Genes assigned to this bin (1):
- HanXRQChr03g0061391
